# Phenylalanine, tyrosine and tryptophan biosynthesis - Porcisia hertigi
KEGG pathway phet00400
Organism: Porcisia hertigi (Eukaryotes > Protists > Euglenozoa > Kinetoplasts)
Projected from a reference pathway through KEGG orthologs, so not all of it need apply to this organism.
Class: Metabolism > Amino acid metabolism

Reactions:
* Phenylpyruvate <=> L-Phenylalanine. L-Phenylalanine + 2-Oxoglutarate <=> Phenylpyruvate + L-Glutamate (R00694, EC 2.6.1.1, 2.6.1.5). Catalysed by tyrosine aminotransferase: JKF63_00230 (94286359), JKF63_00232 (94286361), JKF63_00233 (94286362); aspartate aminotransferase, cytoplasmic: JKF63_01076 (94287202), JKF63_01077 (94287203), JKF63_01078 (94287204); aspartate aminotransferase, mitochondrial: JKF63_01557 (94287680).
* 3-(4-Hydroxyphenyl)pyruvate <=> L-Tyrosine. L-Tyrosine + 2-Oxoglutarate <=> 3-(4-Hydroxyphenyl)pyruvate + L-Glutamate (R00734, EC 2.6.1.1, 2.6.1.5). Catalysed by tyrosine aminotransferase: JKF63_00230, JKF63_00232, JKF63_00233; aspartate aminotransferase, cytoplasmic: JKF63_01076, JKF63_01077, JKF63_01078; aspartate aminotransferase, mitochondrial: JKF63_01557.
* L-Phenylalanine => L-Tyrosine. Tetrahydrobiopterin + L-Phenylalanine + Oxygen <=> Dihydrobiopterin + L-Tyrosine + H2O (R01795, EC 1.14.16.1). Catalysed by phenylalanine-4-hydroxylase: JKF63_03546 (94289625).
